EMBL GEMs Sphingopyxis terrae NBRC 15098 203 1: Nucleotides and nucleic acids
Organism: Sphingopyxis terrae NBRC 15098 203 1
3 reactions and 4 genes.
The model file names no subsystems; reactions are grouped by the subsystem or pathway that their identifiers have in BiGG, VMH, KEGG or MetaCyc, so a group may be only a fragment of its pathway.

- ATP + N2-Formyl-N1-(5-phospho-D-ribosyl)glycinamide + L-Glutamine + H2O => ADP + 2-(Formamido)-N1-(5-phospho-D-ribosyl)acetamidine + L-Glutamate + 2 H+ + Phosphate in the cytosol. Phosphoribosylformylglycinamidine synthase (EC 6.3.5.3), encoded by WP_058812514.1 and WP_062900680.1 and WP_062901864.1.
- ATP + 2-(Formamido)-N1-(5-phospho-D-ribosyl)acetamidine => ADP + 5-amino-1-(5-phospho-D-ribosyl)imidazole + H+ + Phosphate in the cytosol. Phosphoribosylaminoimidazole synthetase (EC 6.3.3.1), encoded by WP_062902780.1.
- 2 H2O + O2 + Urate => Allantoin + CO2 + Hydrogen peroxide in the cytosol. Uricase (EC 1.7.3.3), no gene assigned.

Genes: WP_062902780.1, WP_058812514.1, WP_062900680.1, WP_062901864.1